Organism: Miscanthus sinensis
Source: MapMan bin assignment (PLAZA 5.0)

Genes assigned to this bin (3):
- Misin19G065800
- Misin04G058600
- Misin18G070000

MapMan bin: Cytoskeleton organisation > microtubular network > microtubule Tubulin heterodimer formation > Augmin gamma-Tubulin Ring Complex recruiting complex > component AUG3
Identifier: 20.1.2.2.3
Parent bin: Cytoskeleton organisation > microtubular network > microtubule Tubulin heterodimer formation > Augmin gamma-Tubulin Ring Complex recruiting complex
